A KEGG organism pathway
Organism: Neisseria arctica (Prokaryotes > Bacteria > Betaproteobacteria > Neisseria)
Genes are placed on KEGG's reference pathway by orthology. The organism may not use every step.

## Reactions
- di-trans,poly-cis-Undecaprenyl diphosphate => di-trans,poly-cis-Undecaprenyl phosphate. di-trans,poly-cis-Undecaprenyl diphosphate + H2O <=> di-trans,poly-cis-Undecaprenyl phosphate + Orthophosphate (R05627, EC 3.6.1.27). Catalysed by undecaprenyl-diphosphatase: LVJ86_06430; undecaprenyl-diphosphatase: LVJ86_10710.
- UDP-N-acetyl-alpha-D-glucosamine => UDP-2-acetamido-4-dehydro-2,6-dideoxyglucose. UDP-N-acetyl-alpha-D-glucosamine <=> UDP-2-acetamido-4-dehydro-2,6-dideoxyglucose + H2O (R10266, EC 4.2.1.135). Catalysed by UDP-N-acetylglucosamine 4,6-dehydratase: LVJ86_01480.

The pathway described above: Teichoic acid biosynthesis - Neisseria arctica
KEGG pathway naw00552
Class: Metabolism > Glycan biosynthesis and metabolism
